Pathway: Protein processing in endoplasmic reticulum - Cynoglossus semilaevis (tongue sole)
KEGG pathway csem04141
Organism: Cynoglossus semilaevis (tongue sole) (Eukaryotes > Animals > Fishes > other Teleostei)
Projected from a reference pathway through KEGG orthologs, so not all of it need apply to this organism.
Class: Genetic Information Processing > Folding, sorting and degradation

Interactions and regulation (reference wiring, genes placed by orthology):
- Key: -> activation, -| inhibition, => induced expression, =| repressed expression, --- binding, -+- dissociation, ..> indirect effect, -/- lost interaction, ... state change.
- sec13/sec31b/sec31a --- sec23a group (sec23a, sec23b, sec24c, sec24d, sec24b, sec24a, 103397882 [SEC24]); sar1aa/sar1ab/sar1b
- preb -> sar1aa/sar1ab/sar1b
- ero1a/ero1b -> p4hb group (p4hb, pdia4, pdia6, txndc5)
- bcap31 --- the complex of ssr1 group (ssr1, ssr2, ssr3, ssr4, 103386010 [SSR1]) + sec61a1/sec61b/sec61g
- svip -| ubxn1 group (ubxn1, ubxn4, ubxn2a, ubxn6, nsfl1c); nploc4
- svip --- vcp/103397105 [VCP]
- ubxn1 group --- vcp/103397105 [VCP]
- nploc4 --- vcp/103397105 [VCP]; ufd1l/103398999 [UFD1]
- eif2ak3 phosphorylates eif2s1
- eif2ak3 -> nfe2/nfe2l2a
- eif2s1 -> atf4a/atf4b
- atf4a/atf4b -> ddit3
- ddit3 -| bcl2b
- nfe2/nfe2l2a -> ddit3
- wfs1a/wfs1b -| atf6/atf6b
- atf6/atf6b -> ddit3
- ern2/ern1 -> traf2b/103390066 [TRAF2]/103397592 [TRAF2]; xbp1
- traf2b/103390066 [TRAF2]/103397592 [TRAF2] -> map3k5/103388011 [MAP3K5]
- map3k5/103388011 [MAP3K5] -> map2k7
- map2k7 -> mapk8b group (mapk8b, mapk8a, mapk10, mapk9)
- xbp1 -> ddit3
- bcl2b -| 103392613 [BAX]/103393523 [BAX]
- 103392613 [BAX]/103393523 [BAX] -> capn1 group (capn1, 103383277 [CAPN1], 103387546 [CAPN1], 103394997 [CAPN1], 103383278 [CAPN2], 103383281 [CAPN2], 103387544 [CAPN2], 103387545 [CAPN2])

Genes:
- ost4 (103380700): dolichyl-diphosphooligosaccharide---protein glycosyltransferase subunit 4 [K00730]
- mogs (103383539): mannosyl-oligosaccharide glucosidase [K01228; EC 3.2.1.106]
- man1a1 (103381156): mannosyl-oligosaccharide 1,2-alpha-mannosidase IA [K01230; EC 3.2.1.113]
- 103387925: mannosyl-oligosaccharide 1,2-alpha-mannosidase IA [K01230; EC 3.2.1.113]
- man1a2 (103391752): mannosyl-oligosaccharide 1,2-alpha-mannosidase IB [K01230; EC 3.2.1.113]
- 103383277: LOW QUALITY PROTEIN: calpain-1 catalytic subunit-like [K01367; EC 3.4.22.52]
- capn1 (103386024): calpain-1 catalytic subunit-like [K01367; EC 3.4.22.52]
- 103387546: calpain-1 catalytic subunit-like [K01367; EC 3.4.22.52]
- 103394997: calpain-1 catalytic subunit-like [K01367; EC 3.4.22.52]
- ngly1 (103394324): peptide-N4-(N-acetyl-beta-glucosaminyl)asparagine amidase [K01456; EC 3.5.1.52]
- 103392613: apoptosis regulator BAX [K02159]
- 103393523: apoptosis regulator BAX-like [K02159]
- bcl2b (103396176): apoptosis regulator Bcl-2 [K02161]
- skp1 (103394863): S-phase kinase-associated protein 1 [K03094]
- 103390066: TNF receptor-associated factor 2-like [K03173; EC 2.3.2.27]
- traf2b (103390226): TNF receptor-associated factor 2-like isoform X1 [K03173; EC 2.3.2.27]
- 103397592: TNF receptor-associated factor 2-like [K03173; EC 2.3.2.27]
- eif2s1 (103381195): eukaryotic translation initiation factor 2 subunit 1 [K03237]
- 103378288: heat shock cognate 70 kDa protein-like [K03283]
- hsc70 (103388515): heat shock cognate 71 kDa protein-like [K03283]
- 103393458: heat shock 70 kDa protein 1 [K03283]
- 103395051: LOW QUALITY PROTEIN: heat shock cognate 71 kDa protein [K03283]
- 103395053: heat shock cognate 70 kDa protein [K03283]
- cul1 (103377187): cullin-1 [K03347]
- 103383278: calpain-2 catalytic subunit-like isoform X1 [K03853; EC 3.4.22.53]
- 103383281: calpain-2 catalytic subunit-like [K03853; EC 3.4.22.53]
- 103387544: calpain-2 catalytic subunit-like [K03853; EC 3.4.22.53]
- 103387545: calpain-2 catalytic subunit-like [K03853; EC 3.4.22.53]
- rbx1 (103393328): E3 ubiquitin-protein ligase RBX1 [K03868; EC 2.3.2.32]
- hsp90ab1 (103380891): heat shock protein HSP 90-beta [K04079]
- hsp90aa1.2 (103380988): heat shock protein HSP 90-alpha [K04079]
- hsp90aa1.1 (103380989): heat shock protein HSP 90-alpha 1 [K04079]
- atf4a (103383414): cyclic AMP-dependent transcription factor ATF-4-like [K04374]
- atf4b (103393286): cyclic AMP-dependent transcription factor ATF-4-like [K04374]
- map3k5 (103381109): mitogen-activated protein kinase kinase kinase 5 isoform X1 [K04426; EC 2.7.11.25]
- 103388011: mitogen-activated protein kinase kinase kinase 6-like [K04426; EC 2.7.11.25]
- map2k7 (103383563): dual specificity mitogen-activated protein kinase kinase 7 isoform X2 [K04431; EC 2.7.12.2]
- mapk8b (103382123): mitogen-activated protein kinase 8 isoform X1 [K04440; EC 2.7.11.24]
- mapk8a (103387363): mitogen-activated protein kinase 8-like isoform X1 [K04440; EC 2.7.11.24]
- mapk10 (103390257): mitogen-activated protein kinase 10 isoform X1 [K04440; EC 2.7.11.24]
- mapk9 (103391026): mitogen-activated protein kinase 9 [K04440; EC 2.7.11.24]
- ddit3 (103386391): DNA damage-inducible transcript 3 protein [K04452]
- ubqln4 (103394363): ubiquilin-4 [K04523]
- ubqln1 (103398173): ubiquilin-1 isoform X1 [K04523]
- ube2j2 (103386129): ubiquitin-conjugating enzyme E2 J2 [K04554; EC 2.3.2.23]
- ube2g2 (103391520): ubiquitin-conjugating enzyme E2 G2 [K04555; EC 2.3.2.23]
- prkn (103387132): E3 ubiquitin-protein ligase parkin [K04556; EC 2.3.2.31]
- ssr4 (103384584): translocon-associated protein subunit delta [K04571]
- ganabb (103390815): neutral alpha-glucosidase AB isoform X1 [K05546; EC 3.2.1.207]
- nfe2 (103385131): nuclear factor erythroid 2-related factor 2 [K05638]
- nfe2l2a (103391873): nuclear factor erythroid 2-related factor 2 isoform X1 [K05638]
- 103381447: ubiquitin-conjugating enzyme E2 D2 isoform X1 [K06689; EC 2.3.2.23]
- 103381844: ubiquitin-conjugating enzyme E2 D3-like [K06689; EC 2.3.2.23]
- 103387254: ubiquitin-conjugating enzyme E2 D4-like [K06689; EC 2.3.2.23]
- 103391097: ubiquitin-conjugating enzyme E2 D3-like [K06689; EC 2.3.2.23]
- ube2d2 (103391289): ubiquitin-conjugating enzyme E2 D1 [K06689; EC 2.3.2.23]
- ube2d4 (103397347): ubiquitin-conjugating enzyme E2 D4 isoform X1 [K06689; EC 2.3.2.23]
- 103388881: dolichyl-diphosphooligosaccharide--protein glycosyltransferase subunit STT3B [K07151; EC 2.4.99.18]
- 103394298: dolichyl-diphosphooligosaccharide--protein glycosyltransferase subunit STT3B-like [K07151; EC 2.4.99.18]
- stt3a (103394815): dolichyl-diphosphooligosaccharide--protein glycosyltransferase subunit STT3A [K07151; EC 2.4.99.18]
- sec61g (107988395): protein transport protein Sec61 subunit gamma [K07342]
- mbtps2 (103377480): membrane-bound transcription factor site-2 protease isoform X1 [K07765; EC 3.4.24.85]
- sar1aa (103381942): GTP-binding protein SAR1b [K07953; EC 3.6.5.-]
- sar1ab (103387240): GTP-binding protein SAR1b-like [K07953; EC 3.6.5.-]
- sar1b (103394869): GTP-binding protein SAR1b [K07953; EC 3.6.5.-]
- canx (103391070): calnexin isoform X1 [K08054]
- pdia3 (103379799): protein disulfide-isomerase A3 [K08056; EC 5.3.4.1]
- 103393751: protein disulfide-isomerase A3-like [K08056; EC 5.3.4.1]
- 103393809: LOW QUALITY PROTEIN: protein disulfide-isomerase A3-like [K08056; EC 5.3.4.1]
- calr (103393161): calreticulin-like [K08057]
- calr3b (103396470): calreticulin-like [K08057]
- 103399827: calreticulin-like [K08057]
- 103387529: protein kinase C substrate 80K-H [K08288]
- prkcsh (103392584): protein kinase C substrate 80K-H [K08288]
- mbtps1 (103379480): membrane-bound transcription factor site-1 protease [K08653; EC 3.4.21.112]
- ern2 (103383241): serine/threonine-protein kinase/endoribonuclease IRE1-like [K08852; EC 2.7.11.1, 3.1.26.-]
- ern1 (103393011): LOW QUALITY PROTEIN: serine/threonine-protein kinase/endoribonuclease IRE1-like [K08852; EC 2.7.11.1, 3.1.26.-]
- eif2ak3 (103383108): eukaryotic translation initiation factor 2-alpha kinase 3 [K08860; EC 2.7.11.1]
- xbp1 (103397862): LOW QUALITY PROTEIN: uncharacterized protein LOC103397862 [K09027]
- atf6b (103393796): cyclic AMP-dependent transcription factor ATF-6 beta [K09049]
- atf6 (103397986): cyclic AMP-dependent transcription factor ATF-6 alpha [K09054]
- sec61b (103388136): protein transport protein Sec61 subunit beta [K09481]
- hspa4l (103377181): heat shock protein 110kDa [K09485]
- hyou1 (103395048): hypoxia up-regulated 1 [K09486]
- hsp90b1 (103380288): heat shock protein 90kDa beta [K09487]
- hspa5 (103390212): 78 kDa glucose-regulated protein [K09490; EC 5.6.1.10]
- dnaja1 (103383833): LOW QUALITY PROTEIN: dnaJ homolog subfamily A member 1 [K09502]
- dnaja2a (103379231): dnaJ homolog subfamily A member 2 [K09503]
- dnaja2b (103380092): dnaJ homolog subfamily A member 2-like [K09503]
- dnajb1b (103383915): DnaJ homolog subfamily B member 1 [K09507]
- 103392725: DnaJ homolog subfamily B member 1 [K09507]
- dnajb2 (103392217): DnaJ homolog subfamily B member 2 [K09508]
- dnajb11 (103391659): DnaJ homolog subfamily B member 11 [K09517]
- dnajb12b (103381937): DnaJ homolog subfamily B member 12 [K09518]
- dnajb12a (103387235): DnaJ homolog subfamily B member 12 [K09518]
- dnajc1 (103398747): DnaJ homolog subfamily C member 1 [K09521]
- dnajc3b (103388036): DnaJ homolog subfamily C member 3 [K09523]
- dnajc3a (103391831): DnaJ homolog subfamily C member 3 [K09523]
- dnajc10 (103391551): dnaJ homolog subfamily C member 10 [K09530; EC 1.8.4.-]
- sec63 (103381075): translocation protein SEC63 [K09540]
- hspb6 (103388512): crystallin, alpha A [K09541]
- cryaa (103389259): crystallin, alpha A [K09541]
- 103395687: alpha-crystallin B chain [K09542]
- bag1 (103396415): BAG family molecular chaperone regulator 1 [K09555]
- bag2 (103387433): BCL2-associated athanogene 2 [K09556]
- stub1 (103381684): E3 ubiquitin-protein ligase CHIP [K09561; EC 2.3.2.27]
- 103381902: E3 ubiquitin-protein ligase CHIP-like [K09561; EC 2.3.2.27]
- hspbp1 (103392992): hsp70-interacting protein [K09562]
- p4hb (103384288): protein disulfide-isomerase [K09580; EC 5.3.4.1]
- pdia4 (103376965): protein disulfide-isomerase A4 [K09582; EC 5.3.4.1]
- pdia6 (103380941): protein disulfide-isomerase A6 isoform X1 [K09584; EC 5.3.4.1]
- lman1 (103390264): protein ERGIC-53 [K10080]
- lman2 (103391065): vesicular integral-membrane protein VIP36 isoform X1 [K10082]
- edem1 (103385712): ER degradation enhancer, mannosidase alpha-like 1 [K10084]
- edem2 (103384448): ER degradation enhancer, mannosidase alpha-like 2 [K10085]
- os9 (103385955): protein OS-9 [K10088]
- fbxo2 (103386289): F-box only protein 2-like isoform X2 [K10099]
- 103385333: F-box only protein 6-like [K10100]
- ube2g1b (103389409): ubiquitin-conjugating enzyme E2 G1-like [K10575; EC 2.3.2.23]
- ube2g1a (103395191): ubiquitin-conjugating enzyme E2 G1 [K10575; EC 2.3.2.23]
- 103397036: ubiquitin-conjugating enzyme E2 G1-like [K10575; EC 2.3.2.23]
- 103397438: ubiquitin-conjugating enzyme E2 G1-like [K10575; EC 2.3.2.23]
- ube2j1 (103380684): ubiquitin-conjugating enzyme E2 J1 [K10578; EC 2.3.2.23]
- ube4b (103385036): LOW QUALITY PROTEIN: ubiquitin conjugation factor E4 B [K10597; EC 2.3.2.27]
- syvn1 (103391137): E3 ubiquitin-protein ligase synoviolin [K10601; EC 2.3.2.27]
- amfr (103379358): E3 ubiquitin-protein ligase AMFR isoform X1 [K10636; EC 2.3.2.36]
- marchf6 (103376982): E3 ubiquitin-protein ligase MARCH6 [K10661; EC 2.3.2.27]
- 103396665: LOW QUALITY PROTEIN: E3 ubiquitin-protein ligase MARCH6-like [K10661; EC 2.3.2.27]
- rnf185 (103390112): E3 ubiquitin-protein ligase RNF185 isoform X1 [K10666; EC 2.3.2.27]
- rnf5 (103394052): E3 ubiquitin-protein ligase RNF5 [K10666; EC 2.3.2.27]
- rad23b (103390206): UV excision repair protein RAD23 homolog B isoform X1 [K10839]
- 103393630: UV excision repair protein RAD23 homolog A-like [K10839]
- rad23ab (103399826): UV excision repair protein RAD23 homolog A-like isoform X1 [K10839]
- ero1a (103398537): ERO1-like protein alpha [K10950; EC 1.8.4.-]
- sec61a1 (103386165): protein transport protein Sec61 subunit alpha [K10956]
- ero1b (103383381): ERO1-like protein beta [K10976; EC 1.8.4.-]
- derl1 (103388784): Derlin-1 [K11519]
- uggt1 (103380271): UDP-glucose:glycoprotein glucosyltransferase 1 isoform X1 [K11718; EC 2.4.1.-]
- uggt2 (103391830): UDP-glucose:glycoprotein glucosyltransferase 2 isoform X1 [K11718; EC 2.4.1.-]
- 103377326: ataxin-3-like isoform X1 [K11863; EC 3.4.22.-]
- sec62 (103396484): translocation protein SEC62 [K12275]
- rpn1 (103386170): dolichyl-diphosphooligosaccharide--protein glycosyltransferase subunit 1 [K12666]
- rpn2 (103386345): LOW QUALITY PROTEIN: dolichyl-diphosphooligosaccharide--protein glycosyltransferase subunit 2 [K12667]
- dad1 (103396204): dolichyl-diphosphooligosaccharide--protein glycosyltransferase subunit DAD1 [K12668]
- ddost (103384787): dolichyl-diphosphooligosaccharide--protein glycosyltransferase 48 kDa subunit [K12670]
- ssr1 (103377191): translocon-associated protein subunit alpha isoform X1 [K13249]
- 103386010: translocon-associated protein subunit alpha-like [K13249]
- ssr2 (103394469): translocon-associated protein subunit beta [K13250]
- ssr3 (103377581): LOW QUALITY PROTEIN: translocon-associated protein subunit gamma [K13251]
- 103397105: transitional endoplasmic reticulum ATPase-like [K13525]
- vcp (103398200): transitional endoplasmic reticulum ATPase [K13525]
- yod1 (103386576): LOW QUALITY PROTEIN: ubiquitin thioesterase OTU1 [K13719; EC 3.1.2.-]
- txndc5 (103376945): thioredoxin domain-containing protein 5 [K13984; EC 5.3.4.1]
- derl2 (103389861): Derlin-2/3 [K13989]
- ckap4 (103382697): cytoskeleton-associated protein 4 [K13999]
- rrbp1a (103387548): ribosome-binding protein 1 [K14000]
- sil1 (103391475): nucleotide exchange factor SIL1 [K14001]
- preb (103388742): prolactin regulatory element-binding protein isoform X1 [K14003]
- sec13 (103386789): protein SEC13 homolog [K14004]
- sec31b (103381934): LOW QUALITY PROTEIN: protein transport protein Sec31A-like [K14005]
- sec31a (103389917): protein transport protein Sec31A isoform X1 [K14005]
- sec23a (103381770): protein transport protein Sec23A [K14006]
- sec23b (103384023): protein transport protein Sec23B [K14006]
- sec24c (103381520): LOW QUALITY PROTEIN: protein transport protein Sec24C-like [K14007]
- sec24d (103390598): protein transport protein Sec24D isoform X1 [K14007]
- sec24b (103391062): protein transport protein Sec24B isoform X1 [K14007]
- sec24a (103394870): protein transport protein Sec24A isoform X2 [K14007]
- 103397882: uncharacterized protein LOC103397882 [K14007]
- erlec1 (103387281): endoplasmic reticulum lectin 1 [K14008]
- bcap31 (103384412): B-cell receptor-associated protein 31 [K14009]
- tram1 (103377093): translocating chain-associated membrane protein 1 [K14010]
- 103399033: translocating chain-associated membrane protein 1 [K14010]
- ubxn6 (103376750): UBX domain-containing protein 6 [K14011]
- nsfl1c (103384691): NSFL1 cofactor p47 [K14012]
- svip (103380198): small VCP/p97-interacting protein [K14014]
- nploc4 (103382213): nuclear protein localization protein 4 homolog [K14015]
- ufd1l (103397774): ubiquitin fusion degradation protein 1 homolog [K14016]
- 103398999: ubiquitin fusion degradation protein 1 homolog [K14016]
- plaa (103390316): phospholipase A-2-activating protein [K14018]
- wfs1a (103383729): wolfamin [K14020]
- wfs1b (103390930): wolfamin [K14020]
- sel1l (103380798): SEL1 protein [K14026]
- herpud1 (103379616): homocysteine-responsive endoplasmic reticulum-resident ubiquitin-like domain member 1 protein [K14027]
- tusc3 (103384100): tumor suppressor candidate 3 [K19478]
- 103391437: dolichyl-diphosphooligosaccharide---protein glycosyltransferase subunit MAGT1/TUSC3 [K19478]
- man1b1a (103389019): endoplasmic reticulum mannosyl-oligosaccharide 1,2-alpha-mannosidase-like isoform X1 [K23741; EC 3.2.1.209]
- man1b1b (103397364): endoplasmic reticulum mannosyl-oligosaccharide 1,2-alpha-mannosidase-like isoform X3 [K23741; EC 3.2.1.209]
- ubxn1 (103390812): UBX domain-containing protein 1/4 [K24348]
- ubxn4 (103392357): UBX domain-containing protein 1/4 [K24348]
- ubxn2a (103381046): UBX domain-containing protein 2A [K24349]
- ostc (103390457): oligosaccharyltransferase complex subunit OSTC [K26501]
- tmem258 (103380273): transmembrane protein 258 [K26502]
- krtcap2 (103399550): keratinocyte-associated protein 2 [K28202]
